A KEGG organism pathway
Organism: Acidianus ambivalens (Prokaryotes > Archaea > Thermoproteota > Acidianus)
Projected from a reference pathway through KEGG orthologs, so not all of it need apply to this organism.

## Reactions
- L-Tyrosine => L-Tyrosyl-tRNA(Tyr). ATP + L-Tyrosine + tRNA(Tyr) <=> AMP + Diphosphate + L-Tyrosyl-tRNA(Tyr) (R02918, EC 6.1.1.1). Catalysed by tyrosyl-tRNA synthetase: D1866_11115.
- L-Alanine => L-Alanyl-tRNA. ATP + L-Alanine + tRNA(Ala) <=> AMP + Diphosphate + L-Alanyl-tRNA (R03038, EC 6.1.1.7). Catalysed by alanyl-tRNA synthetase: D1866_01405, D1866_12415.
- L-Arginine => L-Arginyl-tRNA(Arg). ATP + L-Arginine + tRNA(Arg) <=> AMP + Diphosphate + L-Arginyl-tRNA(Arg) (R03646, EC 6.1.1.19). Catalysed by arginyl-tRNA synthetase: D1866_01820.
- L-Aspartate => L-Aspartyl-tRNA(Asn). ATP + L-Aspartate + tRNA(Asn) <=> AMP + Diphosphate + L-Aspartyl-tRNA(Asn) (R03647, EC 6.1.1.23). Catalysed by nondiscriminating aspartyl-tRNA synthetase: aspS (D1866_10900).
- L-Asparaginyl-tRNA(Asn) => L-Aspartyl-tRNA(Asn). L-Asparaginyl-tRNA(Asn) + L-Glutamate + Orthophosphate + ADP <=> L-Aspartyl-tRNA(Asn) + L-Glutamine + ATP + H2O (R04212, EC 6.3.5.6). Catalysed by aspartyl-tRNA(Asn)/glutamyl-tRNA(Gln) amidotransferase subunit A: gatA (D1866_01955), D1866_06515; aspartyl-tRNA(Asn)/glutamyl-tRNA(Gln) amidotransferase subunit B: gatB (D1866_11600); aspartyl-tRNA(Asn)/glutamyl-tRNA(Gln) amidotransferase subunit C: gatC (D1866_01960).
- L-Cysteine => L-Cysteinyl-tRNA(Cys). ATP + L-Cysteine + tRNA(Cys) <=> AMP + Diphosphate + L-Cysteinyl-tRNA(Cys) (R03650, EC 6.1.1.16). Catalysed by cysteinyl-tRNA synthetase: D1866_10145.
- Glutaminyl-tRNA => L-Glutamyl-tRNA(Gln). Glutaminyl-tRNA + L-Glutamate + Orthophosphate + ADP <=> L-Glutamyl-tRNA(Gln) + L-Glutamine + ATP + H2O (R03905, EC 6.3.5.7). Catalysed by aspartyl-tRNA(Asn)/glutamyl-tRNA(Gln) amidotransferase subunit A: gatA, D1866_06515; aspartyl-tRNA(Asn)/glutamyl-tRNA(Gln) amidotransferase subunit B: gatB; aspartyl-tRNA(Asn)/glutamyl-tRNA(Gln) amidotransferase subunit C: gatC; glutamyl-tRNA(Gln) amidotransferase subunit E: gatE (D1866_01855); glutamyl-tRNA(Gln) amidotransferase subunit D: gatD (D1866_01860).
- Glycine => Glycyl-tRNA(Gly). ATP + Glycine + tRNA(Gly) <=> AMP + Diphosphate + Glycyl-tRNA(Gly) (R03654, EC 6.1.1.14). Catalysed by glycyl-tRNA synthetase: glyS (D1866_11205).
- L-Histidine => L-Histidyl-tRNA(His). ATP + L-Histidine + tRNA(His) <=> AMP + Diphosphate + L-Histidyl-tRNA(His) (R03655, EC 6.1.1.21). Catalysed by histidyl-tRNA synthetase: D1866_11840.
- L-Isoleucine => L-Isoleucyl-tRNA(Ile). ATP + L-Isoleucine + tRNA(Ile) <=> AMP + Diphosphate + L-Isoleucyl-tRNA(Ile) (R03656, EC 6.1.1.5). Catalysed by isoleucyl-tRNA synthetase: D1866_12090.
- L-Leucine => L-Leucyl-tRNA. ATP + L-Leucine + tRNA(Leu) <=> AMP + Diphosphate + L-Leucyl-tRNA (R03657, EC 6.1.1.4). Catalysed by leucyl-tRNA synthetase: leuS (D1866_00645), leuS (D1866_08375).
- L-Lysine => L-Lysyl-tRNA. ATP + L-Lysine + tRNA(Lys) <=> AMP + Diphosphate + L-Lysyl-tRNA (R03658, EC 6.1.1.6). Catalysed by lysyl-tRNA synthetase, class II: lysS (D1866_11160).
- L-Methionine => L-Methionyl-tRNA. ATP + L-Methionine + tRNA(Met) <=> AMP + Diphosphate + L-Methionyl-tRNA (R03659, EC 6.1.1.10). Catalysed by methionyl-tRNA synthetase: D1866_00785.
- L-Phenylalanine => L-Phenylalanyl-tRNA(Phe). ATP + L-Phenylalanine + tRNA(Phe) <=> AMP + Diphosphate + L-Phenylalanyl-tRNA(Phe) (R03660, EC 6.1.1.20). Catalysed by phenylalanyl-tRNA synthetase alpha chain: D1866_10635; phenylalanyl-tRNA synthetase beta chain: D1866_10630.
- L-Proline => L-Prolyl-tRNA(Pro). ATP + L-Proline + tRNA(Pro) <=> AMP + Diphosphate + L-Prolyl-tRNA(Pro) (R03661, EC 6.1.1.15). Catalysed by prolyl-tRNA synthetase: D1866_00740.
- L-Serine => L-Seryl-tRNA(Ser). ATP + L-Serine + tRNA(Ser) <=> AMP + Diphosphate + L-Seryl-tRNA(Ser) (R03662, EC 6.1.1.11). Catalysed by seryl-tRNA synthetase: serS (D1866_00585).
- L-Threonine => L-Threonyl-tRNA(Thr). ATP + L-Threonine + tRNA(Thr) <=> AMP + Diphosphate + L-Threonyl-tRNA(Thr) (R03663, EC 6.1.1.3). Catalysed by threonyl-tRNA synthetase: D1866_02385.
- L-Tryptophan => L-Tryptophanyl-tRNA(Trp). ATP + L-Tryptophan + tRNA(Trp) <=> AMP + Diphosphate + L-Tryptophanyl-tRNA(Trp) (R03664, EC 6.1.1.2). Catalysed by tryptophanyl-tRNA synthetase: D1866_12780.
- L-Valine => L-Valyl-tRNA(Val). ATP + L-Valine + tRNA(Val) <=> AMP + Diphosphate + L-Valyl-tRNA(Val) (R03665, EC 6.1.1.9). Catalysed by valyl-tRNA synthetase: D1866_01655.
- L-Aspartate => L-Aspartyl-tRNA(Asp). tRNA(Asp) + L-Aspartate + ATP <=> L-Aspartyl-tRNA(Asp) + Diphosphate + AMP (R05577, EC 6.1.1.23). Catalysed by nondiscriminating aspartyl-tRNA synthetase: aspS.
- L-Glutamate => L-Glutamyl-tRNA(Glu). tRNA(Glu) + L-Glutamate + ATP <=> L-Glutamyl-tRNA(Glu) + Diphosphate + AMP (R05578, EC 6.1.1.17). Catalysed by glutamyl-tRNA synthetase: D1866_10675.
- L-Serine => L-Seryl-tRNA(Sec). ATP + L-Serine + tRNA(Sec) <=> AMP + Diphosphate + L-Seryl-tRNA(Sec) (R08218, EC 6.1.1.11). Catalysed by seryl-tRNA synthetase: serS.

## Other genes on the map
- D1866_02285: tRNA-Ala [K14218]
- D1866_02310: tRNA-Ala [K14218]
- D1866_11725: tRNA-Ala [K14218]
- D1866_00820: tRNA-Arg [K14219]
- D1866_01050: tRNA-Arg [K14219]
- D1866_01415: tRNA-Arg [K14219]
- D1866_01825: tRNA-Arg [K14219]
- D1866_11785: tRNA-Arg [K14219]
- D1866_10685: tRNA-Asn [K14220]
- D1866_11490: tRNA-Asp [K14221]
- D1866_01470: tRNA-Gln [K14223]
- D1866_11180: tRNA-Gln [K14223]
- D1866_06405: tRNA-Glu [K14224]
- D1866_12815: tRNA-Glu [K14224]
- D1866_01180: tRNA-Gly [K14225]
- D1866_12940: tRNA-Gly [K14225]
- D1866_12980: tRNA-Gly [K14225]
- D1866_11010: tRNA-His [K14226]
- D1866_01185: tRNA-Ile [K14227]
- D1866_02090: tRNA-Leu [K14228]
- D1866_05680: tRNA-Leu [K14228]
- D1866_10365: tRNA-Leu [K14228]
- D1866_11940: tRNA-Leu [K14228]
- D1866_11945: tRNA-Leu [K14228]
- D1866_05195: tRNA-Lys [K14229]
- D1866_12360: tRNA-Lys [K14229]
- D1866_01505: tRNA-Met [K14230]
- D1866_10710: tRNA-Met [K14230]
- D1866_10965: tRNA-Ile [K14230]
- D1866_12255: tRNA-Phe [K14231]
- D1866_01080: tRNA-Pro [K14232]
- D1866_02280: tRNA-Pro [K14232]
- D1866_11020: tRNA-Pro [K14232]
- D1866_10525: tRNA-Ser [K14233]
- D1866_11475: tRNA-Ser [K14233]
- D1866_11505: tRNA-Ser [K14233]
- D1866_11935: tRNA-Ser [K14233]
- D1866_01475: tRNA-Thr [K14234]
- D1866_02365: tRNA-Thr [K14234]
- D1866_11630: tRNA-Thr [K14234]
- D1866_02110: tRNA-Trp [K14235]
- D1866_11915: tRNA-Tyr [K14236]
- D1866_10940: tRNA-Val [K14237]
- D1866_11905: tRNA-Val [K14237]
- D1866_12265: tRNA-Val [K14237]

The pathway described above: Aminoacyl-tRNA biosynthesis - Acidianus ambivalens
KEGG pathway aamb00970
Class: Genetic Information Processing > Translation
